Biotin biosynthesis in Periweissella cryptocerci 26KH-42

Genome GCF_004358325.1 (Bacilli); 2 of 8 orthologous groups present.

- UbiE, Ubiquinone/menaquinone biosynthesis C-methylase UbiE/MenG (COG2226): EQG49_RS00875 (WP_133362187.1, 276 aa), EQG49_RS01530 (WP_133362311.1, 233 aa), EQG49_RS03120 (WP_133364518.1, 287 aa), EQG49_RS10005 (WP_133363846.1, 246 aa)
- BirA2, Biotin-protein ligase (COG0340; EC 6.3.4.15): EQG49_RS08475 (WP_133363582.1, 320 aa)
  biotin + L-lysyl-[protein] + ATP = N(6)-biotinyl-L-lysyl-[protein] + AMP + diphosphate + H(+)
Not found in this genome: CypX (COG2124), BioW (COG1424), BioF (COG0156), BioA (COG0161), BioD (COG0132), BioB (COG0502)
